A KEGG organism pathway
Organism: Polynucleobacter paludilacus (Prokaryotes > Bacteria > Betaproteobacteria > Polynucleobacter)
Derived from the reference map by orthology, which does not show that the pathway is active here.

Reaction sequence 1 (genes listed for only part of it)
(1) L-Aspartate => 4-Phospho-L-aspartate. ATP + L-Aspartate <=> ADP + 4-Phospho-L-aspartate (R00480, EC 2.7.2.4). Catalysed by aspartate kinase: AOC06_04870.
(2) 4-Phospho-L-aspartate => L-Aspartate 4-semialdehyde. L-Aspartate 4-semialdehyde + Orthophosphate + NADP+ <=> 4-Phospho-L-aspartate + NADPH + H+ (R02291, EC 1.2.1.11). Catalysed by aspartate-semialdehyde dehydrogenase: asd (AOC06_04265).
(3) L-Aspartate 4-semialdehyde <=> L-Homoserine. L-Homoserine + NAD+ <=> L-Aspartate 4-semialdehyde + NADH + H+ (R01773, EC 1.1.1.3). Catalysed by homoserine dehydrogenase: AOC06_06150. Alternatively: L-Homoserine + NADP+ <=> L-Aspartate 4-semialdehyde + NADPH + H+ (R01775, EC 1.1.1.3). Catalysed by homoserine dehydrogenase: AOC06_06150.
(4) L-Homoserine <=> O-Succinyl-L-homoserine. Succinyl-CoA + L-Homoserine <=> CoA + O-Succinyl-L-homoserine (R01777, EC 2.3.1.46). Catalysed by homoserine O-acetyltransferase/O-succinyltransferase: AOC06_08415.
(5) O-Succinyl-L-homoserine => L-Cystathionine. Reaction R03260. No gene is listed for this step.
(6) From the product of step 3: L-Homoserine => O-Phospho-L-homoserine. Reaction R01771. No gene is listed for this step.
(7) O-Phospho-L-homoserine => L-Cystathionine. Reaction R13363. No gene is listed for this step.
(8) L-Cystathionine => L-Homocysteine. Reaction R01286. No gene is listed for this step.
(9) L-Homocysteine => L-Methionine. 5-Methyltetrahydrofolate + L-Homocysteine <=> Tetrahydrofolate + L-Methionine (R00946, EC 2.1.1.13). Catalysed by 5-methyltetrahydrofolate--homocysteine methyltransferase: metH (AOC06_08275), AOC06_08280.

Reaction sequence 2 (genes listed for only part of it)
(1) L-Methionine => S-Adenosyl-L-methionine. Orthophosphate + Diphosphate + S-Adenosyl-L-methionine <=> ATP + L-Methionine + H2O (R00177, EC 2.5.1.6). Catalysed by S-adenosylmethionine synthetase: AOC06_08375.
(2) S-Adenosyl-L-methionine => S-Adenosyl-L-homocysteine. Reaction R04858. No gene is listed for this step.
(3) S-Adenosyl-L-homocysteine => L-Homocysteine. S-Adenosyl-L-homocysteine + H2O <=> Adenosine + L-Homocysteine (R00192, EC 3.13.2.1). Catalysed by adenosylhomocysteinase: AOC06_08370.
(4) L-Serine + L-Homocysteine => L-Cystathionine. Reaction R01290. No gene is listed for this step.

Further reactions
- S-Adenosylmethioninamine => 5'-Methylthioadenosine. S-Adenosylmethioninamine + Putrescine <=> 5'-Methylthioadenosine + Spermidine (R01920, EC 2.5.1.16). Catalysed by spermidine synthase: AOC06_04575.
- 5'-Methylthioadenosine => S-Methyl-5-thio-D-ribose 1-phosphate. 5'-Methylthioadenosine + Orthophosphate <=> Adenine + S-Methyl-5-thio-D-ribose 1-phosphate (R01402, EC 2.4.2.28). Catalysed by purine-nucleoside/S-methyl-5'-thioadenosine phosphorylase / adenosine deaminase: pgeF (AOC06_04665).
- 4-Methylthio-2-oxobutanoic acid => L-Methionine. 4-Methylthio-2-oxobutanoic acid + L-Glutamate <=> L-Methionine + 2-Oxoglutarate (R07396, EC 2.6.1.57). Catalysed by aromatic-amino-acid transaminase: AOC06_02800.
- L-Serine <=> O-Acetyl-L-serine. L-Serine + Acetyl-CoA <=> O-Acetyl-L-serine + CoA (R00586, EC 2.3.1.30). Catalysed by serine O-acetyltransferase: cysE (AOC06_04920).
- L-Homoserine => O-Acetyl-L-homoserine. Acetyl-CoA + L-Homoserine <=> CoA + O-Acetyl-L-homoserine (R01776, EC 2.3.1.31). Catalysed by homoserine O-acetyltransferase/O-succinyltransferase: AOC06_08415.
- 2-Oxobutanoate <=> (S)-2-Aminobutanoate. (S)-2-Aminobutanoate + 2-Oxoglutarate <=> 2-Oxobutanoate + L-Glutamate (R10991, EC 2.6.1.42). Catalysed by branched-chain amino acid aminotransferase: AOC06_07540.
- (S)-2-Aminobutanoate => gamma-L-Glutamyl-L-2-aminobutyrate. ATP + L-Glutamate + (S)-2-Aminobutanoate <=> ADP + Orthophosphate + gamma-L-Glutamyl-L-2-aminobutyrate (R10993, EC 6.3.2.2). Catalysed by glutamate---cysteine ligase: gshA (AOC06_08155).
- gamma-L-Glutamyl-L-2-aminobutyrate => Ophthalmate. ATP + gamma-L-Glutamyl-L-2-aminobutyrate + Glycine <=> ADP + Orthophosphate + Ophthalmate (R10994, EC 6.3.2.3). Catalysed by glutathione synthase: gshB (AOC06_08150).
- O-Succinyl-L-homoserine => L-Homocysteine. O-Succinyl-L-homoserine + Hydrogen sulfide <=> L-Homocysteine + Succinate (R01288, EC 2.5.1.-). Catalysed by O-succinylhomoserine sulfhydrylase: AOC06_04320.
- Mercaptopyruvate => Pyruvate. Mercaptopyruvate + Thioredoxin <=> Hydrogen sulfide + Pyruvate + Thioredoxin disulfide (R03105, EC 2.8.1.2). Catalysed by thiosulfate/3-mercaptopyruvate sulfurtransferase: AOC06_07040.
- O-Phospho-L-serine <=> 3-Phosphonooxypyruvate. O-Phospho-L-serine + 2-Oxoglutarate <=> 3-Phosphonooxypyruvate + L-Glutamate (R04173, EC 2.6.1.52). Catalysed by phosphoserine aminotransferase: serC (AOC06_06590).
- O-Acetyl-L-serine => S-Sulfo-L-cysteine. O-Acetyl-L-serine + Thiosulfate <=> S-Sulfo-L-cysteine + Acetate (R03132, EC 2.5.1.144). Catalysed by S-sulfo-L-cysteine synthase (O-acetyl-L-serine-dependent): cysM (AOC06_06525).
- (2R)-3-Sulfolactate <=> 3-Sulfopyruvate. (2R)-3-Sulfolactate + NAD+ <=> 3-Sulfopyruvate + NADH + H+ (R07136, EC 1.1.1.37). Catalysed by malate dehydrogenase: AOC06_04205.

The pathway described above: Cysteine and methionine metabolism - Polynucleobacter paludilacus
KEGG pathway ppal00270
Class: Metabolism > Amino acid metabolism
